Organism: Cucumis sativus L.
Source: MapMan bin assignment (PLAZA 5.0)

Genes assigned to this bin (2):
- CsaV3_6G028610
- CsaV3_6G031980

MapMan bin: Lipid metabolism > fatty acid biosynthesis > citrate shuttle > ATP-dependent citrate lyase heterodimer > beta chain
Identifier: 5.1.1.2.2
Parent bin: Lipid metabolism > fatty acid biosynthesis > citrate shuttle > ATP-dependent citrate lyase heterodimer
